Folate metabolism in Staphylococcus aureus subsp aureus MSHR1132
Subsystem of AGORA2 Staphylococcus aureus subsp aureus MSHR1132, a genome-scale metabolic model of Staphylococcus aureus subsp aureus MSHR1132, version 2.01. It holds 24 reactions and 18 genes.

1. 4-amino-4-deoxychorismate synthase (ADCS), EC 2.6.1.85
   chorismate + L-glutamine → 4-amino-4-deoxychorismate + L-glutamate  (cytosol)
   Genes: 985002.3.665_21.peg or 985002.3.666_22.peg
   MetaNetX MNXR30623

2. 4-aminobenzoate synthase (ADCL), EC 4.1.3.38
   4-amino-4-deoxychorismate → 4-Aminobenzoate + H+ + Pyruvate  (cytosol)
   Genes: 985002.3.667.peg
   MetaNetX MNXR467

3. dihydropteroate synthase (DHPS), EC 2.5.1.15
   2-Amino-4-hydroxy-6-hydroxymethyl-7,8-dihydropteridine + 4-Aminobenzoate → Dihydropteroate + H2O  (cytosol)
   Genes: folP [SAMSHR1132_RS02395]
   MetaNetX MNXR1587

4. dihydrofolate synthase (DHFS), EC 6.3.2.12
   ATP + Dihydropteroate + L-glutamate → ADP + 7,8-Dihydrofolate + H+ + phosphate  (cytosol)
   Genes: 985002.3.1501_11_19.peg
   MetaNetX MNXR32670

5. dihydrofolate reductase (DHFOR2), EC 1.5.1.3
   7,8-Dihydrofolate + NADP+ ⇌ Folate + NADPH  (cytosol)
   Genes: SAMSHR1132_RS06650
   MetaNetX MNXR2269

6. Dihydrofolate Reductase (DHFR), EC 1.5.1.3
   7,8-Dihydrofolate + H+ + NADPH ⇌ NADP+ + 5,6,7,8-Tetrahydrofolate  (cytosol)
   Genes: 985002.3.1278_12.peg
   Rhea 15012; KEGG R00939; MetaNetX MNXR97401

7. TetrahydrofolateL-glutamate gamma-ligase (ADP-forming) (FPGS_tm), EC 6.3.2.17
   ATP + L-glutamate + 5,6,7,8-Tetrahydrofolate → ADP + H+ + phosphate + Tetrahydrofolyl-[Glu](2)  (cytosol)
   Genes: 985002.3.1501_11_19.peg
   MetaNetX MNXR82872

8. Formate-Tetrahydrofolate Ligase (FTHFL), EC 6.3.2.17
   ATP + Formate + 5,6,7,8-Tetrahydrofolate → 10-Formyltetrahydrofolate + ADP + phosphate  (cytosol)
   Genes: SAMSHR1132_RS08260
   MetaNetX MNXR2319

9. Folylpolyglutamate Synthetase (10Fthf) (FPGS7), EC 6.3.2.17
   10-Formyltetrahydrofolate + ATP + 4 L-glutamate → 10-formyltetrahydrofolate-[Glu](5) + ADP + 3 H2O + H+ + phosphate  (cytosol)
   Genes: SAMSHR1132_RS07800 and SAMSHR1132_RS07800
   MetaNetX MNXR81305

10. Methenyltetrahydrofolate Cyclohydrolase (MTHFC), EC 3.5.4.9
   H2O + 5,10-Methenyltetrahydrofolate ⇌ 10-Formyltetrahydrofolate + H+  (cytosol)
   Genes: SAMSHR1132_RS08260 or (folD [SAMSHR1132_RS04775] and folD [SAMSHR1132_RS04775])
   Rhea 23703; KEGG R01655; MetaNetX MNXR101748

11. dihydropteroate synthase (FOLD3), EC 2.5.1.15
   2-Amino-4-hydroxy-6-hydroxymethyl-7,8-dihydropteridine diphosphate + 4-Aminobenzoate → Dihydropteroate + Diphosphate  (cytosol)
   Genes: 985002.3.464.peg
   MetaNetX MNXR69004

12. alkaline phosphatase (Dihydroneopterin) (AKP1), EC 3.1.3.1
   7,8-dihydroneopterin 3-triphosphate(4-) + 3 H2O → Dihydroneopterin + 2 H+ + 3 phosphate  (cytosol)
   Genes: SAMSHR1132_RS12995
   MetaNetX MNXR603

13. dihydroneopterin aldolase (DHNPA), EC 4.1.2.25
   Dihydroneopterin → 2-Amino-4-hydroxy-6-hydroxymethyl-7,8-dihydropteridine + glycolaldehyde  (cytosol)
   Genes: 985002.3.465_7.peg
   MetaNetX MNXR1567

14. 2-amino-4-hydroxy-6-hydroxymethyldihydropteridine diphosphokinase (HPPK), EC 2.7.6.3
   2-Amino-4-hydroxy-6-hydroxymethyl-7,8-dihydropteridine + ATP → 2-Amino-4-hydroxy-6-hydroxymethyl-7,8-dihydropteridine diphosphate + AMP + H+  (cytosol)
   Genes: 985002.3.466.peg
   MetaNetX MNXR55638

15. Meso-diaminopimelate D-dehydrogenase (DAPMDH), EC 1.4.1.16
   meso-2,6-Diaminoheptanedioate + H2O + NADP+ ⇌ H+ + L-2-Amino-6-oxopimelate + NADPH + Ammonium  (cytosol)
   Genes: 985002.3.1251.peg
   MetaNetX MNXR93769

16. Dihydroneopterin triphosphate pyrophosphatase (DNTPPA), EC 3.6.1.-
   7,8-dihydroneopterin 3-triphosphate(4-) + H2O → Dihydroneopterin monophosphate + H+ + Diphosphate  (cytosol)
   MetaNetX MNXR1717

17. Dihydroneopterin monophosphate dephosphorylase (DNMPPA), EC 3.6.1.-
   Dihydroneopterin monophosphate + H2O → Dihydroneopterin + phosphate  (cytosol)
   MetaNetX MNXR1716

18. 5-Formethyltetrahydrofolate Cyclo-Ligase (FTHFCL), EC 6.3.3.2
   5-formyltetrahydrofolate(2-) + ATP → ADP + 5,10-Methenyltetrahydrofolate + phosphate  (cytosol)
   Genes: SAMSHR1132_RS07285
   Rhea 10491; KEGG R02301; MetaNetX MNXR99668

19. Methylenetetrahydrofolate Dehydrogenase (NADP) (MTHFD), EC 1.5.1.5
   5,10-Methylenetetrahydrofolate + NADP+ ⇌ 5,10-Methenyltetrahydrofolate + NADPH  (cytosol)
   Genes: folD [SAMSHR1132_RS04775] and folD [SAMSHR1132_RS04775]
   Rhea 22815; KEGG R01220; MetaNetX MNXR101749

20. methylenetetrahydrofolate reductase NADPH2 (METFR), EC 1.5.1.20
   5-Methyltetrahydrofolate + NADP+ ⇌ 2 H+ + 5,10-Methylenetetrahydrofolate + NADPH  (cytosol)
   Genes: SAMSHR1132_RS01700
   MetaNetX MNXR3645

21. GTP 7, 8-8, 9-Dihydrolase (r0120), EC 3.5.4.16
   GTP + H2O → Formamidopyrimidine nucleoside triphosphate  (cytosol)
   Genes: folE2 [SAMSHR1132_RS02715]
   MetaNetX MNXR2834

22. Formamidopyrimidine Nucleoside Triphosphate 7, 8-8, 9-Dihydrolase (r0775), EC 3.5.4.16
   Formamidopyrimidine nucleoside triphosphate + H2O → 2,5-Diaminopyrimidine nucleoside triphosphate + Formate + H+  (cytosol)
   Genes: folE2 [SAMSHR1132_RS02715]
   MetaNetX MNXR85297

23. GTP 7, 8-8, 9-Dihydrolase (r0777), EC 3.5.4.16
   2,5-Diaminopyrimidine nucleoside triphosphate → 2,5-Diamino-6-(5-triphosphoryl-3,4-trihydroxy-2-oxopentyl)- amino-4-oxopyrimidine  (cytosol)
   Genes: folE2 [SAMSHR1132_RS02715]
   MetaNetX MNXR74388

24. 2-Amino-4-Hydroxy-6- (Erythro-1, 2, 3-Trihydroxypropyl) Dihydropteridine Triphosphate 7, 8-8, 9-Dihydrolase (r0708), EC 3.5.4.16
   7,8-dihydroneopterin 3-triphosphate(4-) + H2O → 2,5-Diamino-6-(5-triphosphoryl-3,4-trihydroxy-2-oxopentyl)- amino-4-oxopyrimidine  (cytosol)
   Genes: folE2 [SAMSHR1132_RS02715]
   MetaNetX MNXR74304

Genes: 985002.3.667.peg, 985002.3.665_21.peg, 985002.3.666_22.peg, SAMSHR1132_RS12995, 985002.3.1251.peg, SAMSHR1132_RS06650, 985002.3.1278_12.peg, 985002.3.1501_11_19.peg, 985002.3.465_7.peg, folP, 985002.3.464.peg, SAMSHR1132_RS07800, SAMSHR1132_RS07285, SAMSHR1132_RS08260, 985002.3.466.peg, SAMSHR1132_RS01700, folD, folE2